# Cellular respiration > oxidative phosphorylation > cytochrome c oxidase complex > assembly > COX16 component

Organism: Ostreococcus lucimarinus
Source: MapMan bin assignment (Mercator4 X4, Ensembl Plants 39)

Genes assigned to this bin (1):
- OSTLU_28728 (predicted protein)

Identifier: 2.4.5.2.4
Parent bin: Cellular respiration > oxidative phosphorylation > cytochrome c oxidase complex > assembly
